# Arginine and proline metabolism - Remersonia thermophila
KEGG pathway rthe00330
Organism: Remersonia thermophila (Eukaryotes > Fungi > Ascomycetes > Sordariomycetes)
Derived from the reference map by orthology, which does not show that the pathway is active here.
Class: Metabolism > Amino acid metabolism

Proline biosynthesis, glutamate => proline (module M00015, complete in this genome)
(1) L-Glutamate => L-Glutamyl 5-phosphate. ATP + L-Glutamate <=> ADP + L-Glutamyl 5-phosphate (R00239, EC 2.7.2.11). Catalysed by glutamate 5-kinase: VTJ83DRAFT_2654 (98123592).
(2) L-Glutamyl 5-phosphate => L-Glutamate 5-semialdehyde. L-Glutamate 5-semialdehyde + Orthophosphate + NADP+ <=> L-Glutamyl 5-phosphate + NADPH + H+ (R03313, EC 1.2.1.41). Catalysed by glutamate-5-semialdehyde dehydrogenase: VTJ83DRAFT_7211 (98128653).
(3) L-Glutamate 5-semialdehyde <=> (S)-1-Pyrroline-5-carboxylate. L-Glutamate 5-semialdehyde <=> (S)-1-Pyrroline-5-carboxylate + H2O (R03314). Non-enzymatic.
(4) (S)-1-Pyrroline-5-carboxylate <=> L-Proline. L-Proline + NADP+ <=> (S)-1-Pyrroline-5-carboxylate + NADPH + H+ (R01251, EC 1.5.1.2). Catalysed by pyrroline-5-carboxylate reductase: VTJ83DRAFT_1157 (98121929).

Polyamine biosynthesis, arginine => ornithine => putrescine (module M00134, complete in this genome)
(1) L-Arginine => L-Ornithine. L-Arginine + H2O <=> L-Ornithine + Urea (R00551, EC 3.5.3.1). Catalysed by arginase: VTJ83DRAFT_2928 (98123896).
(2) L-Ornithine => Putrescine. L-Ornithine <=> Putrescine + CO2 (R00670, EC 4.1.1.17). Catalysed by ornithine decarboxylase: VTJ83DRAFT_5687 (98126958).

Proline metabolism (module M00972, partly present)
(1) L-Ornithine <=> L-Glutamate 5-semialdehyde. L-Ornithine + 2-Oxoglutarate <=> L-Glutamate 5-semialdehyde + L-Glutamate (R00667, EC 2.6.1.13). Catalysed by ornithine--oxo-acid transaminase: VTJ83DRAFT_1260 (98122044).
(2) L-Glutamate 5-semialdehyde <=> (S)-1-Pyrroline-5-carboxylate. L-Glutamate 5-semialdehyde <=> (S)-1-Pyrroline-5-carboxylate + H2O (R03314). Non-enzymatic.
(3) (S)-1-Pyrroline-5-carboxylate <=> L-Proline. L-Proline + NAD+ <=> (S)-1-Pyrroline-5-carboxylate + NADH + H+ (R01248, EC 1.5.1.2). Catalysed by pyrroline-5-carboxylate reductase: VTJ83DRAFT_1157. Alternatively: Reaction R01251 (VTJ83DRAFT_1157), as in step 4 of module M00015.
(4) L-Proline => (S)-1-Pyrroline-5-carboxylate. Reaction R01253. No gene is listed for this step.

Polyamine biosynthesis, arginine => agmatine => putrescine => spermidine (module M00133, partly present)
(1) L-Arginine => Agmatine. Reaction R00566. No gene is listed for this step.
(2) Agmatine => Putrescine. Reaction R01157. No gene is listed for this step.
(3) New starting compound: S-Adenosyl-L-methionine => S-Adenosylmethioninamine. S-Adenosyl-L-methionine + H+ <=> S-Adenosylmethioninamine + CO2 (R00178, EC 4.1.1.50). Catalysed by S-adenosylmethionine decarboxylase: VTJ83DRAFT_3813 (98124877).
(4) S-Adenosylmethioninamine + Putrescine => Spermidine. S-Adenosylmethioninamine + Putrescine <=> 5'-Methylthioadenosine + Spermidine (R01920, EC 2.5.1.16). Catalysed by spermidine synthase: VTJ83DRAFT_3550 (98124585).

Further reactions
  N4-Acetylaminobutanal => 4-Acetamidobutanoate. N4-Acetylaminobutanal + NAD+ + H2O <=> 4-Acetamidobutanoate + NADH + H+ (R05050, EC 1.2.1.3). Catalysed by aldehyde dehydrogenase (NAD+): VTJ83DRAFT_1011 (98121768), VTJ83DRAFT_6328 (98127671), VTJ83DRAFT_6996 (98128412).
  L-Glutamate 5-semialdehyde => L-Glutamate. L-Glutamate 5-semialdehyde + NADP+ + H2O <=> L-Glutamate + NADPH + H+ (R13148, EC 1.2.1.88). Catalysed by 1-pyrroline-5-carboxylate dehydrogenase: VTJ83DRAFT_2157 (98123040).
  4-Aminobutyraldehyde => 4-Aminobutanoate. 4-Aminobutyraldehyde + NADP+ + H2O <=> 4-Aminobutanoate + NADPH + H+ (R01986, EC 1.2.1.3). Catalysed by aldehyde dehydrogenase (NAD+): VTJ83DRAFT_1011, VTJ83DRAFT_6328, VTJ83DRAFT_6996.
  4-Aminobutyraldehyde => 4-Aminobutanoate. 4-Aminobutyraldehyde + NAD+ + H2O <=> 4-Aminobutanoate + NADH + H+ (R02549, EC 1.2.1.3). Catalysed by aldehyde dehydrogenase (NAD+): VTJ83DRAFT_1011, VTJ83DRAFT_6328, VTJ83DRAFT_6996.
  L-Glutamate 5-semialdehyde => L-Glutamate. L-Glutamate 5-semialdehyde + NAD+ + H2O <=> L-Glutamate + NADH + H+ (R00245, EC 1.2.1.88). Catalysed by 1-pyrroline-5-carboxylate dehydrogenase: VTJ83DRAFT_2157.
  (S)-1-Pyrroline-5-carboxylate => L-Glutamate. (S)-1-Pyrroline-5-carboxylate + NAD+ + 2 H2O <=> L-Glutamate + NADH + H+ (R00707, EC 1.2.1.88). Catalysed by 1-pyrroline-5-carboxylate dehydrogenase: VTJ83DRAFT_2157.
  L-Proline => Hydroxyproline. L-Proline + 2-Oxoglutarate + Oxygen <=> Hydroxyproline + Succinate + CO2 (R01252, EC 1.14.11.2). Catalysed by prolyl 4-hydroxylase: VTJ83DRAFT_28 (98123753), VTJ83DRAFT_734 (98128795).
  L-1-Pyrroline-3-hydroxy-5-carboxylate => Hydroxyproline. Hydroxyproline + NAD+ <=> L-1-Pyrroline-3-hydroxy-5-carboxylate + NADH + H+ (R03291, EC 1.5.1.2). Catalysed by pyrroline-5-carboxylate reductase: VTJ83DRAFT_1157.
  L-1-Pyrroline-3-hydroxy-5-carboxylate => Hydroxyproline. Hydroxyproline + NADP+ <=> L-1-Pyrroline-3-hydroxy-5-carboxylate + NADPH + H+ (R03293, EC 1.5.1.2). Catalysed by pyrroline-5-carboxylate reductase: VTJ83DRAFT_1157.
  L-4-Hydroxyglutamate semialdehyde => L-erythro-4-Hydroxyglutamate. L-erythro-4-Hydroxyglutamate + NADH + H+ <=> L-4-Hydroxyglutamate semialdehyde + NAD+ + H2O (R05051, EC 1.2.1.88). Catalysed by 1-pyrroline-5-carboxylate dehydrogenase: VTJ83DRAFT_2157.
  L-erythro-4-Hydroxyglutamate => (4R)-4-Hydroxy-2-oxoglutarate. L-erythro-4-Hydroxyglutamate + 2-Oxoglutarate <=> (4R)-4-Hydroxy-2-oxoglutarate + L-Glutamate (R05052, EC 2.6.1.1). Catalysed by aspartate aminotransferase, cytoplasmic: VTJ83DRAFT_5128 (98126338); aspartate aminotransferase, mitochondrial: VTJ83DRAFT_6969 (98128382).
  (4R)-4-Hydroxy-2-oxoglutarate => Glyoxylate + Pyruvate. (4R)-4-Hydroxy-2-oxoglutarate <=> Pyruvate + Glyoxylate (R00471, EC 4.1.3.16). Catalysed by 4-hydroxy-2-oxoglutarate aldolase: VTJ83DRAFT_5548 (98126804), VTJ83DRAFT_791 (98129117).
  L-1-Pyrroline-3-hydroxy-5-carboxylate => L-erythro-4-Hydroxyglutamate. L-1-Pyrroline-3-hydroxy-5-carboxylate + NAD+ + 2 H2O <=> L-erythro-4-Hydroxyglutamate + NADH + H+ (R04444, EC 1.2.1.88). Catalysed by 1-pyrroline-5-carboxylate dehydrogenase: VTJ83DRAFT_2157.
  L-1-Pyrroline-3-hydroxy-5-carboxylate => L-erythro-4-Hydroxyglutamate. L-1-Pyrroline-3-hydroxy-5-carboxylate + NADP+ + 2 H2O <=> L-erythro-4-Hydroxyglutamate + NADPH + H+ (R04445, EC 1.2.1.88). Catalysed by 1-pyrroline-5-carboxylate dehydrogenase: VTJ83DRAFT_2157.
  D-Proline => 1-Pyrroline-2-carboxylate. D-Proline + Oxygen <=> 1-Pyrroline-2-carboxylate + Hydrogen peroxide (R02894, EC 1.4.3.3). Catalysed by D-amino-acid oxidase: VTJ83DRAFT_2212 (98123102), VTJ83DRAFT_4582 (98125731).

Other genes on the map
  VTJ83DRAFT_4629 (98125783): guanidinobutyrase / D-arginase [K25365; EC 3.5.3.7, 3.5.3.10]
  VTJ83DRAFT_856 (98129189): guanidinobutyrase / D-arginase [K25365; EC 3.5.3.7, 3.5.3.10]

Modules complete in this genome
  Polyamine biosynthesis, arginine => ornithine => putrescine (M00134)
  Proline biosynthesis, glutamate => proline (M00015)
